L-cysteine biosynthesis in Anoxybacillus thermarum

Class: Amino-acid biosynthesis. Proteins placed by automatic annotation (unreviewed entries).

Sub-pathway: L-cysteine from L-serine
Step 1 of 2: serine O-acetyltransferase (EC 2.3.1.30). Genes: LH47_00768 (A0A0D0R022)
  L-serine + acetyl-CoA = O-acetyl-L-serine + CoA [RHEA:24560]
Step 2 of 2: cysteine synthase (EC 2.5.1.47). Genes: LH47_01028 (A0A0D0QA23), LH47_02064 (A0A0D0RQ69)
  O-acetyl-L-serine + hydrogen sulfide = L-cysteine + acetate [RHEA:14829]
